5-phospho-alpha-D-ribose 1-diphosphate biosynthesis in Bacillus benzoevorans

Class: Metabolic intermediate biosynthesis. Proteins placed by automatic annotation (unreviewed entries).

Sub-pathway: 5-phospho-alpha-D-ribose 1-diphosphate from D-ribose 5-phosphate (route I)
Step 1 of 1: ribose-phosphate diphosphokinase (EC 2.7.6.1). Genes: prs (HNR53_004155, A0A7X0HV89), prs (HNR53_003295, A0A7X0LWG5)
  D-ribose 5-phosphate + ATP = 5-phospho-alpha-D-ribose 1-diphosphate + AMP + H(+) [RHEA:15609]

Not placed at a step:
Member: phosphopentomutase (EC 5.4.2.7). Genes: deoB (HNR53_000904, A0A7X0LTV9)
  alpha-D-ribose 1-phosphate = D-ribose 5-phosphate [RHEA:18793]
  2-deoxy-alpha-D-ribose 1-phosphate = 2-deoxy-D-ribose 5-phosphate [RHEA:27658]
